Lipid metabolism > fatty acid biosynthesis > plastidial fatty acid synthase (ptFAS) system
Elaeis guineensis, MapMan bin assignment (PLAZA 5.0)

Identifier: 5.1.4
Parent bin: Lipid metabolism > fatty acid biosynthesis
Child terms with annotated genes: Lipid metabolism > fatty acid biosynthesis > plastidial fatty acid synthase (ptFAS) system > acyl carrier protein (ptACP) (5); Lipid metabolism > fatty acid biosynthesis > plastidial fatty acid synthase (ptFAS) system > ketoacyl-ACP synthase (ptKAS) activities (9); Lipid metabolism > fatty acid biosynthesis > plastidial fatty acid synthase (ptFAS) system > hydroxyacyl-ACP dehydratase (ptHD) (2); Lipid metabolism > fatty acid biosynthesis > plastidial fatty acid synthase (ptFAS) system > ketoacyl-ACP reductase (KAR) (2); Lipid metabolism > fatty acid biosynthesis > plastidial fatty acid synthase (ptFAS) system > enoyl-ACP reductase (ER) (2); Lipid metabolism > fatty acid biosynthesis > plastidial fatty acid synthase (ptFAS) system > elongation of exogenous fatty acid chains (1); Lipid metabolism > fatty acid biosynthesis > plastidial fatty acid synthase (ptFAS) system > termination of fatty acid chains (6)

Lipid metabolism > fatty acid biosynthesis > plastidial fatty acid synthase (ptFAS) system > acyl carrier protein (ptACP) (5):
p5.00_sc00211_p0004, p5.00_sc00021_p0015, p5.00_sc00064_p0056, p5.00_sc00057_p0061, p5.00_sc00032_p0136

Lipid metabolism > fatty acid biosynthesis > plastidial fatty acid synthase (ptFAS) system > ketoacyl-ACP synthase (ptKAS) activities (9):
- p5.00_sc00049_p0018
- p5.00_sc00035_p0142
- p5.00_sc00004_p0248
- p5.00_sc00035_p0050
- p5.00_sc00064_p0074
- p5.00_sc00064_p0077
- p5.00_sc00036_p0047
- p5.00_sc00001_p0491
- p5.00_sc00004_p0242

Lipid metabolism > fatty acid biosynthesis > plastidial fatty acid synthase (ptFAS) system > hydroxyacyl-ACP dehydratase (ptHD) (2):
- p5.00_sc00271_p0017
- p5.00_sc00012_p0164

Lipid metabolism > fatty acid biosynthesis > plastidial fatty acid synthase (ptFAS) system > ketoacyl-ACP reductase (KAR) (2):
- p5.00_sc00006_p0025
- p5.00_sc00034_p0180

Lipid metabolism > fatty acid biosynthesis > plastidial fatty acid synthase (ptFAS) system > enoyl-ACP reductase (ER) (2):
p5.00_sc00037_p0126 p5.00_sc00131_p0012

Lipid metabolism > fatty acid biosynthesis > plastidial fatty acid synthase (ptFAS) system > elongation of exogenous fatty acid chains (1):
- p5.00_sc00228_p0014

Lipid metabolism > fatty acid biosynthesis > plastidial fatty acid synthase (ptFAS) system > termination of fatty acid chains (6):
- p5.00_sc00052_p0027
- p5.00_sc00039_p0052
- p5.00_sc00104_p0027
- p5.00_sc00078_p0041
- p5.00_sc00091_p0027
- p5.00_sc00018_p0248
